L-kynurenine degradation in Pomatostomus ruficeps

Class: Amino-acid degradation. Proteins placed by automatic annotation (unreviewed entries).

Sub-pathway: kynurenate from L-kynurenine
Step 1 of 2: kynurenine--oxoglutarate transaminase (EC 2.6.1.7); cysteine-S-conjugate beta-lyase (EC 4.4.1.13); kynurenine--glyoxylate transaminase (EC 2.6.1.63). Genes: Kyat3 (POSRUF_R13143, A0A7L2TWA1)
  L-kynurenine + 2-oxoglutarate = kynurenate + L-glutamate + H2O [RHEA:65560]
  an S-substituted L-cysteine + H2O = a thiol + pyruvate + NH4(+) [RHEA:18121]
  L-kynurenine + glyoxylate = kynurenate + glycine + H2O [RHEA:65896]
  3-hydroxy-L-kynurenine + glyoxylate = xanthurenate + glycine + H2O [RHEA:65900]
